# RNA processing > RNA modification > mRNA polyadenylation > Cleavage Factor II (CF-IIm) complex

Organism: Chenopodium quinoa
Source: MapMan bin assignment (MapMan store resource 546)

RNA processing > RNA modification > mRNA polyadenylation > Cleavage Factor II (CF-IIm) complex > component Clp1 (3):
- aur62010753-ra
- aur62031643-ra
- aur62038875-ra

RNA processing > RNA modification > mRNA polyadenylation > Cleavage Factor II (CF-IIm) complex > component Pcf11 (4):
- aur62021990-ra
- aur62041422-ra
- aur62012664-ra
- aur62033577-ra

Identifier: 16.2.2.5
Parent bin: RNA processing > RNA modification > mRNA polyadenylation
Child terms with annotated genes: RNA processing > RNA modification > mRNA polyadenylation > Cleavage Factor II (CF-IIm) complex > component Clp1 (3); RNA processing > RNA modification > mRNA polyadenylation > Cleavage Factor II (CF-IIm) complex > component Pcf11 (4)
